Inorganic Ion Transport and Metabolism in Proteiniclasticum ruminis DSM 24773
Subsystem of EMBL GEMs Proteiniclasticum ruminis DSM 24773, a genome-scale metabolic model of Proteiniclasticum ruminis DSM 24773. It holds 24 reactions and 10 genes.
The model file names no subsystems; reactions are grouped by the subsystem or pathway that their identifiers have in BiGG, VMH, KEGG or MetaCyc, so a group may be only a fragment of its pathway.

reaction | equation | compartment | EC | gene rule | PMID
Calcium / sodium antiporter (1:1) | Calcium [cytosol] + Sodium [periplasm] ⇌ Sodium [cytosol] + Calcium [periplasm] | several | - | - | -
Chloride transport out via proton antiport (2:1) (periplasm) | H+ [cytosol] + 2 Chloride [periplasm] → 2 Chloride [cytosol] + H+ [periplasm] | several | - | - | -
Copper transport in via permease (no H+) | Cu2+ [periplasm] → Cu2+ [cytosol] | several | - | WP_031574794.1 | -
Iron (II) transport via ABC system (periplasm) | ATP [cytosol] + H2O [cytosol] + Fe2+ [periplasm] → ADP [cytosol] + Fe2+ [cytosol] + H+ [cytosol] + Phosphate [cytosol] | several | - | WP_031573166.1 or WP_031574823.1 | -
Iron (+2) transport in via permease (no H+) | Fe2+ [periplasm] → Fe2+ [cytosol] | several | - | WP_031574794.1 | -
Fe-enterobactin transport via ABC system (periplasm) | ATP [cytosol] + H2O [cytosol] + Fe-enterobactin [periplasm] → ADP [cytosol] + Fe-enterobactin [cytosol] + H+ [cytosol] + Phosphate [cytosol] | several | 3.6.3.34 | - | -
Enterochelin Esterase (Fe containing) | Fe-enterobactin + 3 H2O → 3 2,3-dihydroxybenzoylserine + Fe3+ + 3 H+ | cytosol | - | - | -
Fe-enterobactin reduction (Fe(III)-unloading) | 2 Fe-enterobactin + Reduced FMN → 2 Enterochelin + 2 Fe2+ + FMN + 2 H+ | cytosol | - | - | -
Enterochelin transport (secretion periplasm) | Enterochelin [periplasm] + H+ [periplasm] → H+ [cytosol] + Enterochelin [extracellular space] | several | - | - | -
Potassium transport in via proton symport (periplasm) | H+ [periplasm] + Potassium [periplasm] → H+ [cytosol] + Potassium [cytosol] | several | - | WP_031574865.1 | -
Magnesium (Mg+2) ABC transporter (ubtake, periplasm) | ATP [cytosol] + H2O [cytosol] + Magnesium [periplasm] → ADP [cytosol] + H+ [cytosol] + Magnesium [cytosol] + Phosphate [cytosol] | several | 3.6.3.2 | WP_031573008.1 or WP_031573477.1 or WP_031575978.1 | -
Nitrious oxide transport (diffusion) | Nitrous oxide [periplasm] ⇌ Nitrous oxide [cytosol] | several | - | none (spontaneous) | -
Sodium transport out via proton antiport (cytoplasm to periplasm) | Sodium [cytosol] + H+ [periplasm] → H+ [cytosol] + Sodium [periplasm] | several | - | WP_031574753.1 | -
Ammonia reversible transport (periplasm) | Ammonium [periplasm] ⇌ Ammonium [cytosol] | several | - | none (spontaneous) | -
Nickle (Ni+2) transport out via proton antiport (periplasm) | Nickel [cytosol] + H+ [periplasm] → H+ [cytosol] + Nickel [periplasm] | several | - | WP_031573775.1 or WP_031577818.1 | -
Sulfate transport in via proton symport (periplasm to cytoplasm) | H+ [periplasm] + Sulfate [periplasm] → H+ [cytosol] + Sulfate [cytosol] | several | - | - | -
Cadmium (Cd+2) transport out via proton antiport (periplasm) | Cadmium [cytosol] + H+ [periplasm] → H+ [cytosol] + Cadmium [periplasm] | several | - | WP_031573775.1 or WP_031577818.1 | -
Cadmium (+2) transport in via permease (no H+) | Cadmium [periplasm] → Cadmium [cytosol] | several | - | WP_031574794.1 | -
Cobalt (Co+2) transport out via proton antiport (periplasm) | Co2+ [cytosol] + H+ [periplasm] → H+ [cytosol] + Co2+ [periplasm] | several | - | WP_031573775.1 or WP_031577818.1 | -
Cobalt transport in via permease (no H+) | Co2+ [periplasm] → Co2+ [cytosol] | several | - | WP_031574794.1 | -
Manganese (Mn+2) transport out via proton antiport (periplasm) | Mn2+ [cytosol] + H+ [periplasm] → H+ [cytosol] + Mn2+ [periplasm] | several | - | WP_031573775.1 or WP_031577818.1 | -
Manganese transport in via permease (no H+) | Mn2+ [periplasm] → Mn2+ [cytosol] | several | - | WP_031574794.1 | -
Zinc (Zn+2) transport out via proton antiport (periplasm) | Zinc [cytosol] + H+ [periplasm] → H+ [cytosol] + Zinc [periplasm] | several | - | WP_031573775.1 or WP_031577818.1 | -
Zinc transport in via permease (no H+) | Zinc [periplasm] → Zinc [cytosol] | several | - | WP_031574794.1 | -